Organism: Marinobacter segnicrescens. Proteins placed by automatic annotation (unreviewed entries).

Member: 6-carboxytetrahydropterin synthase (EC 4.1.2.50). Genes: SAMN04487962_101391 (A0A1H9YZR3), SAMN04487962_11819 (A0A1I0GG08)
  7,8-dihydroneopterin 3'-triphosphate + H2O = 6-carboxy-5,6,7,8-tetrahydropterin + triphosphate + acetaldehyde + 2 H(+) [RHEA:27966]
Member: 7-carboxy-7-deazaguanine synthase (EC 4.3.99.3). Genes: queE (SAMN04487962_1399, A0A1I0I2D8)
  6-carboxy-5,6,7,8-tetrahydropterin + H(+) = 7-carboxy-7-carbaguanine + NH4(+) [RHEA:27974]
Member: 7-cyano-7-deazaguanine synthase (EC 6.3.4.20). Genes: queC (SAMN04487962_1398, A0A1I0HZU8)
  7-carboxy-7-carbaguanine + NH4(+) + 2 ATP = 7-cyano-7-carbaguanine + 2 AMP + 2 diphosphate + 2 H(+) [RHEA:27982]

Pathway: 7-cyano-7-deazaguanine biosynthesis (purine metabolism) in Marinobacter segnicrescens.
